DTDP-L-rhamnose biosynthesis in Phocaeicola sartorii

Class: Carbohydrate biosynthesis. Proteins placed by automatic annotation (unreviewed entries).

Member: dTDP-4-dehydrorhamnose 3,5-epimerase (EC 5.1.3.13). Genes: C802_02024 (R9I7J9)
  dTDP-4-dehydro-6-deoxy-alpha-D-glucose = dTDP-4-dehydro-beta-L-rhamnose [RHEA:16969]
Member: dTDP-4-dehydrorhamnose reductase (EC 1.1.1.133). Genes: C802_01174 (R9IAQ6)
  dTDP-beta-L-rhamnose + NADP(+) = dTDP-4-dehydro-beta-L-rhamnose + NADPH + H(+) [RHEA:21796]
